2'-deoxymugineic acid phytosiderophore biosynthesis

Organism: Beta vulgaris subsp. vulgaris
Source: SugarbeetCyc enzyme list, placed on PMN pathways by enzyme name (computationally predicted pathway/genome database)

Reactions in order:
1. ATP + L-methionine + H2O => S-adenosyl-L-methionine + phosphate + diphosphate (EC 2.5.1.6; S-ADENMETSYN-RXN)
   enzyme: methionine adenosyltransferase, encoded by BV4_079640_YOZF, BV_032300_CXFC, BV5_122610_PGEJ
2. S-adenosyl-L-methionine => 3 H+ + L-nicotianamine + 3 S-methyl-5'-thioadenosine (EC 2.5.1.43; 2.5.1.43-RXN)
   enzyme: nicotianamine synthase, encoded by BV4_080570_CFGT
3. L-nicotianamine + 2-oxoglutarate <=> L-glutamate + 3''-deamino-3''-oxonicotianamine (EC 2.6.1.80; 2.6.1.80-RXN)
   no enzyme is linked to this step in the database
4. 3''-deamino-3''-oxonicotianamine + NAD(P)H + H+ => 2'-deoxymugineate + NAD(P)+ (EC 1.1.1.285; 1.1.1.285-RXN)
   no enzyme is linked to this step in the database

Genes (4): BV4_079640_YOZF, BV_032300_CXFC, BV5_122610_PGEJ, BV4_080570_CFGT

Identifier: PWY-5912
Synonyms: DMA biosynthesis; Fe acquisition; iron acquisition; strategy II Fe-acquisition
Pathway class: Siderophore and Metallophore Biosynthesis
Linked pathways: 2'-deoxymugineate -> iron reduction and absorption -> Fe(III)-phytosiderophore transport -> hydroxylated mugineic acid phytosiderophore biosynthesis
Expected taxonomic range: Poaceae
Expected taxonomic range: Poaceae
References: PMID 16926158, 18034312, 15781441, 17951455, 11346963

Summary (from the reference record of this pathway):
Higher plants display different mechanisms of iron absorption the dicots and non-grass monocots extrude both protons and reducing substances from the roots and increase ferric reductases activity in the root plasma membrane in response to Fe deficiency referred to as Strategy I or iron reduction and absorption. The graminaceous monocots or Strategy II plants solubilize Fe by secreting phytosiderophores or mugineate's as seen in Fe(III)-phytosiderophore transport. The uptake is said to be facilitated by a putative transporter for the phytosiderophore-ferric Fe(III)-PS complex without a reduction process. The secreted mugineate's solubilize Fe3+ in the rhizosphere and is reabsorbed as Fe(III)-MA complex into the root plasma membrane [PMID 15781441]. Among the grasses rice is the least efficient in Fe uptake and is prone to Fe deficiency. A mutant isolated with a defective nicotianamine transferase 1 NAAT enzyme exhibited higher Fe accumulation, it is shown that the interruption of MA biosynthesis increases the plant's potential to trigger latent Fe-accumulation systems in rice [PMID 17951455]. NAS and NAATactivities have to increase for a corresponding increase in the secretion of MA's in Fe-deficient plants. Metabolic engineering of these enzymes in Fe-deficient crops is a desired goal in agricultural biotechnology. Hordeum vulgare is resistant to Fe deficiency and most of the genes and corresponding enzymes of mugineate biosynthetic pathway have been isolated and characterized [PMID 11346963]. All these enzymes are expressed in roots of Fe-deficient plants.
